One subsystem of EMBL GEMs Xenorhabdus bovienii SS 2004, a genome-scale metabolic model of Xenorhabdus bovienii SS 2004: 3 reactions and 3 genes.
The model file names no subsystems; reactions are grouped by the subsystem or pathway that their identifiers have in BiGG, VMH, KEGG or MetaCyc, so a group may be only a fragment of its pathway.

reaction | equation | compartment | EC | gene rule | PMID
FMNH2 dependent monooxygenase | Reduced FMN + O2 + Taurine => Aminoacetaldehyde + FMN + H+ + H2O + Sulfite | cytosol | - | - | -
Aminoacetaldehyde oxidation | Aminoacetaldehyde + H2O + NAD+ => Glycine + 2 H+ + NADH | cytosol | - | WP_038199184.1 | -
Sulfite reductase (NADPH2) | 5 H+ + 3 NADPH + Sulfite => 3 H2O + Hydrogen sulfide + 3 NADP+ | cytosol | 1.8.1.2 | WP_012989943.1 and WP_038199293.1 | -

Subsystem: Sulfur metabolism